Organism: Astatotilapia calliptera. Proteins placed by automatic annotation (unreviewed entries).

Sub-pathway: isocitrate from oxaloacetate
Step 1 of 2: citrate synthase (unknown stereospecificity) (EC 2.3.3.16); citrate (Si)-synthase (EC 2.3.3.1). Genes: CS (A0A3P8QXE8)
  oxaloacetate + acetyl-CoA + H2O = citrate + CoA + H(+) [RHEA:16845]
Step 2 of 2: aconitate hydratase (EC 4.2.1.3). Genes: ACO2 (A0A3P8QH74)
  citrate = D-threo-isocitrate [RHEA:10336]

Sub-pathway: succinate from succinyl-CoA (ligase route)
Step 1 of 1: succinate--CoA ligase (ADP-forming) (EC 6.2.1.5). Genes: SUCLA2 (A0A3P8PXW2)
  succinate + ATP + CoA = succinyl-CoA + ADP + phosphate [RHEA:17661]
Step 1 of 1: succinate--CoA ligase (ADP-forming) (EC 6.2.1.5); succinate--CoA ligase (GDP-forming) (EC 6.2.1.4). Genes: SUCLG1 (A0A3P8QC69)
  succinate + ATP + CoA = succinyl-CoA + ADP + phosphate [RHEA:17661]
  GTP + succinate + CoA = succinyl-CoA + GDP + phosphate [RHEA:22120]
Step 1 of 1: succinate--CoA ligase (GDP-forming) (EC 6.2.1.4). Genes: SUCLG2 (A0A3P8Q7T0)
  GTP + succinate + CoA = succinyl-CoA + GDP + phosphate [RHEA:22120]

Sub-pathway: fumarate from succinate (eukaryal route)
Step 1 of 1: succinate dehydrogenase (EC 1.3.5.1). Genes: SDHB (A0A3P8PY07)
  a quinone + succinate = fumarate + a quinol [RHEA:40523]
  (R)-malate + a quinone = enol-oxaloacetate + a quinol [RHEA:79827]
  (S)-malate + a quinone = enol-oxaloacetate + a quinol [RHEA:79831]
Step 1 of 1: succinate dehydrogenase (EC 1.3.5.1). Genes: ENSACLG00000021598.2 (A0A3P8QS68)
  a quinone + succinate = fumarate + a quinol [RHEA:40523]
  (R)-malate + a quinone = enol-oxaloacetate + a quinol [RHEA:79827]
  (S)-malate + a quinone = enol-oxaloacetate + a quinol [RHEA:79831]
  a ubiquinone + succinate = a ubiquinol + fumarate [RHEA:13713]
Step 1 of 1: succinate dehydrogenase (EC 1.3.5.1). Genes: SDHB (A0A3P8QQP9)
  a quinone + succinate = fumarate + a quinol [RHEA:40523]
  (S)-malate + a quinone = enol-oxaloacetate + a quinol [RHEA:79831]
  (R)-malate + a quinone = enol-oxaloacetate + a quinol [RHEA:79827]

Sub-pathway: (S)-malate from fumarate
Step 1 of 1: fumarate hydratase (EC 4.2.1.2). Genes: FH (A0A3P8ND41)
  (S)-malate = fumarate + H2O [RHEA:12460]

Pathway: tricarboxylic acid cycle (carbohydrate metabolism) in Astatotilapia calliptera.
